CTP biosynthesis via de novo pathway in Candidatus Termititenax persephonae

Class: Pyrimidine metabolism. Proteins placed by automatic annotation (unreviewed entries).

Sub-pathway: UDP from UMP (UMPK route)
Step 1 of 1: UMP kinase (EC 2.7.4.22). Genes: pyrH (NO2_1249, A0A388THV2)
  UMP + ATP = UDP + ADP [RHEA:24400]

Sub-pathway: CTP from UDP
Step 2 of 2: CTP synthase (glutamine hydrolyzing) (EC 6.3.4.2). Genes: pyrG (NO2_0673, A0A388TGX3), pyrG (NO2_0672, A0A388TH90)
  UTP + L-glutamine + ATP + H2O = CTP + L-glutamate + ADP + phosphate + 2 H(+) [RHEA:26426]
